L-proline biosynthesis in Serpentinimonas maccroryi

Class: Amino-acid biosynthesis. Proteins placed by automatic annotation (unreviewed entries).

Sub-pathway: L-glutamate 5-semialdehyde from L-glutamate
Step 1 of 2: glutamate 5-kinase (EC 2.7.2.11). Genes: proB (SMCB_1522, A0A060NQV5)
  L-glutamate + ATP = L-glutamyl 5-phosphate + ADP [RHEA:14877]
Step 2 of 2: glutamate-5-semialdehyde dehydrogenase (EC 1.2.1.41). Genes: proA (SMCB_2260, A0A060NY76)
  L-glutamate 5-semialdehyde + phosphate + NADP(+) = L-glutamyl 5-phosphate + NADPH + H(+) [RHEA:19541]

Sub-pathway: L-proline from L-glutamate 5-semialdehyde
Step 1 of 1: pyrroline-5-carboxylate reductase (EC 1.5.1.2). Genes: proC (SMCB_0032, A0A060NLJ3)
  L-proline + NADP(+) = (S)-1-pyrroline-5-carboxylate + NADPH + 2 H(+) [RHEA:14109]
  L-proline + NAD(+) = (S)-1-pyrroline-5-carboxylate + NADH + 2 H(+) [RHEA:14105]
